A KEGG organism pathway
Organism: Paracoccus aestuarii (Prokaryotes > Bacteria > Alphaproteobacteria > Paracoccus)
Genes are placed on KEGG's reference pathway by orthology. The organism may not use every step.

[Reaction sequence 1]
1) 5-Phospho-alpha-D-ribose 1-diphosphate + L-Glutamine => 5-Phosphoribosylamine. 5-Phosphoribosylamine + Diphosphate + L-Glutamate <=> L-Glutamine + 5-Phospho-alpha-D-ribose 1-diphosphate + H2O (R01072, EC 2.4.2.14). Catalysed by amidophosphoribosyltransferase: JHW48_09970.
2) 5-Phosphoribosylamine => 5'-Phosphoribosylglycinamide. ATP + 5-Phosphoribosylamine + Glycine <=> ADP + Orthophosphate + 5'-Phosphoribosylglycinamide (R04144, EC 6.3.4.13). Catalysed by phosphoribosylamine---glycine ligase: purD (JHW48_11290).
3) 5'-Phosphoribosylglycinamide => 5'-Phosphoribosyl-N-formylglycinamide. 10-Formyltetrahydrofolate + 5'-Phosphoribosylglycinamide <=> Tetrahydrofolate + 5'-Phosphoribosyl-N-formylglycinamide (R04325, EC 2.1.2.2). Catalysed by phosphoribosylglycinamide formyltransferase 1: JHW48_10830.
4) 5'-Phosphoribosyl-N-formylglycinamide => 2-(Formamido)-N1-(5'-phosphoribosyl)acetamidine. ATP + 5'-Phosphoribosyl-N-formylglycinamide + L-Glutamine + H2O <=> ADP + Orthophosphate + 2-(Formamido)-N1-(5'-phosphoribosyl)acetamidine + L-Glutamate (R04463, EC 6.3.5.3). Catalysed by phosphoribosylformylglycinamidine synthase subunit PurS: purS (JHW48_11370); phosphoribosylformylglycinamidine synthase subunit PurQ / glutaminase: purQ (JHW48_03455); phosphoribosylformylglycinamidine synthase subunit PurL: purL (JHW48_08570).
5) 2-(Formamido)-N1-(5'-phosphoribosyl)acetamidine => Aminoimidazole ribotide. ATP + 2-(Formamido)-N1-(5'-phosphoribosyl)acetamidine <=> ADP + Orthophosphate + Aminoimidazole ribotide (R04208, EC 6.3.3.1). Catalysed by phosphoribosylformylglycinamidine cyclo-ligase: JHW48_10825.
6) Aminoimidazole ribotide => 5-Carboxyamino-1-(5-phospho-D-ribosyl)imidazole. ATP + Aminoimidazole ribotide + HCO3- <=> ADP + Orthophosphate + 5-Carboxyamino-1-(5-phospho-D-ribosyl)imidazole (R07404, EC 6.3.4.18). Catalysed by 5-(carboxyamino)imidazole ribonucleotide synthase: JHW48_09980.
7) 5-Carboxyamino-1-(5-phospho-D-ribosyl)imidazole <=> 1-(5-Phospho-D-ribosyl)-5-amino-4-imidazolecarboxylate (R07405, EC 5.4.99.18). Catalysed by 5-(carboxyamino)imidazole ribonucleotide mutase: purE (JHW48_09985).
8) 1-(5-Phospho-D-ribosyl)-5-amino-4-imidazolecarboxylate <=> 1-(5'-Phosphoribosyl)-5-amino-4-(N-succinocarboxamide)-imidazole. ATP + 1-(5-Phospho-D-ribosyl)-5-amino-4-imidazolecarboxylate + L-Aspartate <=> ADP + Orthophosphate + 1-(5'-Phosphoribosyl)-5-amino-4-(N-succinocarboxamide)-imidazole (R04591, EC 6.3.2.6). Catalysed by phosphoribosylaminoimidazole-succinocarboxamide synthase: JHW48_11375.
9) 1-(5'-Phosphoribosyl)-5-amino-4-(N-succinocarboxamide)-imidazole <=> 1-(5'-Phosphoribosyl)-5-amino-4-imidazolecarboxamide. 1-(5'-Phosphoribosyl)-5-amino-4-(N-succinocarboxamide)-imidazole <=> Fumarate + 1-(5'-Phosphoribosyl)-5-amino-4-imidazolecarboxamide (R04559, EC 4.3.2.2). Catalysed by adenylosuccinate lyase: JHW48_05630.
10) 1-(5'-Phosphoribosyl)-5-amino-4-imidazolecarboxamide => 1-(5'-Phosphoribosyl)-5-formamido-4-imidazolecarboxamide. 10-Formyltetrahydrofolate + 1-(5'-Phosphoribosyl)-5-amino-4-imidazolecarboxamide <=> Tetrahydrofolate + 1-(5'-Phosphoribosyl)-5-formamido-4-imidazolecarboxamide (R04560, EC 2.1.2.3). Catalysed by phosphoribosylaminoimidazolecarboxamide formyltransferase / IMP cyclohydrolase: purH (JHW48_01105).
11) 1-(5'-Phosphoribosyl)-5-formamido-4-imidazolecarboxamide <=> IMP. IMP + H2O <=> 1-(5'-Phosphoribosyl)-5-formamido-4-imidazolecarboxamide (R01127, EC 3.5.4.10). Catalysed by phosphoribosylaminoimidazolecarboxamide formyltransferase / IMP cyclohydrolase: purH.

[Reaction sequence 2 (genes listed for only part of it)]
1) AMP => IMP. Reaction R00181. No gene is listed for this step.
2) IMP => Inosine. IMP + H2O <=> Inosine + Orthophosphate (R01126, EC 3.1.3.5). Catalysed by 5'/3'-nucleotidase: surE (JHW48_04350); 5'-nucleotidase / UDP-sugar diphosphatase: JHW48_08140.
3) From the substrate of step 1: AMP => Adenosine. AMP + H2O <=> Adenosine + Orthophosphate (R00183, EC 3.1.3.5). Catalysed by 5'/3'-nucleotidase: surE; 5'-nucleotidase / UDP-sugar diphosphatase: JHW48_08140.
4) Adenosine => Inosine. Adenosine + H2O <=> Inosine + Ammonia (R01560, EC 3.5.4.4). Catalysed by adenosine deaminase: JHW48_09845; purine-nucleoside/S-methyl-5'-thioadenosine phosphorylase / adenosine deaminase: pgeF (JHW48_10035).
5) Inosine <=> Hypoxanthine. Inosine + Orthophosphate <=> Hypoxanthine + alpha-D-Ribose 1-phosphate (R01863, EC 2.4.2.1). Catalysed by purine-nucleoside phosphorylase: JHW48_03220; purine-nucleoside/S-methyl-5'-thioadenosine phosphorylase / adenosine deaminase: pgeF.
6) Hypoxanthine => Xanthine. Hypoxanthine + NAD+ + H2O <=> Xanthine + NADH + H+ (R01768, EC 1.17.1.4). Catalysed by xanthine dehydrogenase YagR molybdenum-binding subunit: JHW48_07695; xanthine dehydrogenase YagS FAD-binding subunit: JHW48_07690; xanthine dehydrogenase small subunit: xdhA (JHW48_10810); xanthine dehydrogenase large subunit: xdhB (JHW48_10805); xanthine dehydrogenase YagT iron-sulfur-binding subunit: JHW48_07685.
7) Xanthine => Urate. Xanthine + NAD+ + H2O <=> Urate + NADH + H+ (R02103, EC 1.17.1.4). Catalysed by xanthine dehydrogenase YagR molybdenum-binding subunit: JHW48_07695; xanthine dehydrogenase YagS FAD-binding subunit: JHW48_07690; xanthine dehydrogenase small subunit: xdhA; xanthine dehydrogenase large subunit: xdhB; xanthine dehydrogenase YagT iron-sulfur-binding subunit: JHW48_07685.

[Reaction sequence 3]
1) IMP => Xanthosine 5'-phosphate. IMP + NAD+ + H2O <=> Xanthosine 5'-phosphate + NADH + H+ (R01130, EC 1.1.1.205). Catalysed by IMP dehydrogenase: guaB (JHW48_09070).
2) Xanthosine 5'-phosphate => GMP. ATP + Xanthosine 5'-phosphate + Ammonia <=> AMP + Diphosphate + GMP (R01230, EC 6.3.5.2). Catalysed by GMP synthase (glutamine-hydrolysing): guaA (JHW48_09510). Alternatively: ATP + Xanthosine 5'-phosphate + L-Glutamine + H2O <=> AMP + Diphosphate + GMP + L-Glutamate (R01231, EC 6.3.5.2). Catalysed by GMP synthase (glutamine-hydrolysing): guaA.
3) GMP <=> GDP. ATP + GMP <=> ADP + GDP (R00332, EC 2.7.4.8). Catalysed by guanylate kinase: gmk (JHW48_07560).
4) GDP <=> GTP. ATP + GDP <=> ADP + GTP (R00330, EC 2.7.4.6). Catalysed by nucleoside-diphosphate kinase: ndk (JHW48_02475).

[Reaction sequence 4]
1) IMP => N6-(1,2-Dicarboxyethyl)-AMP. GTP + IMP + L-Aspartate <=> GDP + Orthophosphate + N6-(1,2-Dicarboxyethyl)-AMP (R01135, EC 6.3.4.4). Catalysed by adenylosuccinate synthase: JHW48_08345.
2) N6-(1,2-Dicarboxyethyl)-AMP => AMP. N6-(1,2-Dicarboxyethyl)-AMP <=> Fumarate + AMP (R01083, EC 4.3.2.2). Catalysed by adenylosuccinate lyase: JHW48_05630.
3) AMP <=> ADP. ATP + AMP <=> 2 ADP (R00127, EC 2.7.4.3). Catalysed by adenylate kinase: JHW48_03595.
4) ADP <=> ATP. ATP + NDP <=> ADP + Nucleoside triphosphate (R00331, EC 2.7.4.6). Catalysed by nucleoside-diphosphate kinase: ndk.

[Reaction sequence 5]
1) ADP => dADP. dADP + Thioredoxin disulfide + H2O <=> Thioredoxin + ADP (R02017, EC 1.17.4.1). Catalysed by ribonucleoside-diphosphate reductase alpha chain: JHW48_06645, JHW48_07195, nrdE (JHW48_17565); ribonucleoside-diphosphate reductase beta chain: nrdF (JHW48_17560).
2) dADP <=> dATP. ATP + dADP <=> ADP + dATP (R01137, EC 2.7.4.6). Catalysed by nucleoside-diphosphate kinase: ndk.
3) New starting compound: GDP => dGDP. dGDP + Thioredoxin disulfide + H2O <=> GDP + Thioredoxin (R02019, EC 1.17.4.1). Catalysed by ribonucleoside-diphosphate reductase alpha chain: JHW48_06645, JHW48_07195, nrdE; ribonucleoside-diphosphate reductase beta chain: nrdF.
4) dGDP <=> dGTP. ATP + dGDP <=> ADP + dGTP (R01857, EC 2.7.4.6). Catalysed by nucleoside-diphosphate kinase: ndk.
5) New starting compound: CDP => dCDP. dCDP + Thioredoxin disulfide + H2O <=> Thioredoxin + CDP (R02024, EC 1.17.4.1). Catalysed by ribonucleoside-diphosphate reductase alpha chain: JHW48_06645, JHW48_07195, nrdE; ribonucleoside-diphosphate reductase beta chain: nrdF.
6) dCDP => dCTP. ATP + dCDP <=> ADP + dCTP (R02326, EC 2.7.4.6). Catalysed by nucleoside-diphosphate kinase: ndk.
7) New starting compound: UDP => dUDP. dUDP + Thioredoxin disulfide + H2O <=> Thioredoxin + UDP (R02018, EC 1.17.4.1). Catalysed by ribonucleoside-diphosphate reductase alpha chain: JHW48_06645, JHW48_07195, nrdE; ribonucleoside-diphosphate reductase beta chain: nrdF.
8) dUDP => dUTP. ATP + dUDP <=> ADP + dUTP (R02331, EC 2.7.4.6). Catalysed by nucleoside-diphosphate kinase: ndk.

[Reaction sequence 6]
1) GMP => Guanosine. GMP + H2O <=> Guanosine + Orthophosphate (R01227, EC 3.1.3.5). Catalysed by 5'/3'-nucleotidase: surE; 5'-nucleotidase / UDP-sugar diphosphatase: JHW48_08140.
2) Guanosine <=> Guanine. Guanosine + Orthophosphate <=> Guanine + alpha-D-Ribose 1-phosphate (R02147, EC 2.4.2.1). Catalysed by purine-nucleoside phosphorylase: JHW48_03220; purine-nucleoside/S-methyl-5'-thioadenosine phosphorylase / adenosine deaminase: pgeF.
3) Guanine => Xanthine. Guanine + H2O <=> Xanthine + Ammonia (R01676, EC 3.5.4.3). Catalysed by guanine deaminase: guaD (JHW48_10795).
4) Xanthine => Urate. Reaction R02103 (JHW48_07695, JHW48_07690, xdhA, xdhB, JHW48_07685), as in step 7 of reaction sequence 2.

[Further reactions]
* 5-Hydroxyisourate => 5-Hydroxy-2-oxo-4-ureido-2,5-dihydro-1H-imidazole-5-carboxylate. 5-Hydroxyisourate + H2O <=> 5-Hydroxy-2-oxo-4-ureido-2,5-dihydro-1H-imidazole-5-carboxylate (R06601, EC 3.5.2.17). Catalysed by 5-hydroxyisourate hydrolase: uraH (JHW48_09570).
* (S)-Allantoin <=> Allantoate. (S)-Allantoin + H2O <=> Allantoate (R02425, EC 3.5.2.5). Catalysed by allantoinase: puuE (JHW48_09590).
* D-Ribose 5-phosphate => 5-Phospho-alpha-D-ribose 1-diphosphate. ATP + D-Ribose 5-phosphate <=> AMP + 5-Phospho-alpha-D-ribose 1-diphosphate (R01049, EC 2.7.6.1). Catalysed by ribose-phosphate pyrophosphokinase: JHW48_04695, JHW48_11295.
* 1-(5'-Phosphoribosyl)-5-amino-4-imidazolecarboxamide <=> 5-Amino-4-imidazolecarboxyamide. 1-(5'-Phosphoribosyl)-5-amino-4-imidazolecarboxamide + Diphosphate <=> 5-Amino-4-imidazolecarboxyamide + 5-Phospho-alpha-D-ribose 1-diphosphate (R04378, EC 2.4.2.7). Catalysed by adenine phosphoribosyltransferase: JHW48_12380.
* AMP => Adenine. AMP + H2O <=> Adenine + D-Ribose 5-phosphate (R00182, EC 3.2.2.4). Catalysed by AMP nucleosidase: JHW48_00760.
* Adenine => Hypoxanthine. Adenine + H2O <=> Hypoxanthine + Ammonia (R01244, EC 3.5.4.2). Catalysed by adenine deaminase: ade (JHW48_11250).
* Adenine <=> Deoxyadenosine. Deoxyadenosine + Orthophosphate <=> Adenine + 2-Deoxy-D-ribose 1-phosphate (R02557, EC 2.4.2.1). Catalysed by purine-nucleoside phosphorylase: JHW48_03220.
* dAMP <=> dADP. ATP + dAMP <=> ADP + dADP (R01547, EC 2.7.4.3). Catalysed by adenylate kinase: JHW48_03595.
* dAMP <=> Deoxyadenosine. dAMP + H2O <=> Deoxyadenosine + Orthophosphate (R02088, EC 3.1.3.5, 3.1.3.89). Catalysed by 5'/3'-nucleotidase: surE; 5'-nucleotidase: JHW48_00515; 5'-nucleotidase / UDP-sugar diphosphatase: JHW48_08140.
* Deoxyadenosine => Deoxyinosine. Deoxyadenosine + H2O <=> Deoxyinosine + Ammonia (R02556, EC 3.5.4.4). Catalysed by adenosine deaminase: JHW48_09845.
* Deoxyinosine <=> Hypoxanthine. Deoxyinosine + Orthophosphate <=> Hypoxanthine + 2-Deoxy-D-ribose 1-phosphate (R02748, EC 2.4.2.1). Catalysed by purine-nucleoside phosphorylase: JHW48_03220.
* AMP <=> Adenine. AMP + Diphosphate <=> Adenine + 5-Phospho-alpha-D-ribose 1-diphosphate (R00190, EC 2.4.2.7). Catalysed by adenine phosphoribosyltransferase: JHW48_12380.
* Adenosine <=> Adenine. Adenosine + Orthophosphate <=> Adenine + alpha-D-Ribose 1-phosphate (R01561, EC 2.4.2.1). Catalysed by purine-nucleoside phosphorylase: JHW48_03220; purine-nucleoside/S-methyl-5'-thioadenosine phosphorylase / adenosine deaminase: pgeF.
* Xanthine => Xanthosine 5'-phosphate. Xanthosine 5'-phosphate + Diphosphate <=> Xanthine + 5-Phospho-alpha-D-ribose 1-diphosphate (R02142, EC 2.4.2.22). Catalysed by xanthine phosphoribosyltransferase: gpt (JHW48_09765).
* Xanthosine 5'-phosphate => Xanthosine. Xanthosine 5'-phosphate + H2O <=> Xanthosine + Orthophosphate (R02719, EC 3.1.3.5). Catalysed by 5'/3'-nucleotidase: surE; 5'-nucleotidase / UDP-sugar diphosphatase: JHW48_08140.
* Xanthosine <=> Xanthine. Xanthosine + Orthophosphate <=> Xanthine + alpha-D-Ribose 1-phosphate (R02297, EC 2.4.2.1). Catalysed by purine-nucleoside phosphorylase: JHW48_03220.
* (S)-Allantoin <=> (R)(-)-Allantoin (R03925, EC 5.1.99.3). Catalysed by allantoin racemase: JHW48_01975.
* (S)-Ureidoglycine => (S)-Ureidoglycolate. (S)-Ureidoglycine + H2O <=> (S)-Ureidoglycolate + Ammonia (R05554, EC 3.5.3.26). Catalysed by (S)-ureidoglycine aminohydrolase: JHW48_09595.
* (S)-Ureidoglycolate <=> Urea + Glyoxylate. (S)-Ureidoglycolate <=> Glyoxylate + Urea (R00776, EC 4.3.2.3). Catalysed by ureidoglycolate lyase: JHW48_02885.
* Urea => HCO3- + Ammonia. Urea + 2 H2O <=> HCO3- + 2 Ammonia (R13420, EC 3.5.1.5). Catalysed by urease subunit alpha: ureC (JHW48_02445); urease subunit beta: JHW48_02450; urease subunit gamma: JHW48_02455.
* ATP => AMP. ATP + H2O <=> AMP + Diphosphate (R00087, EC 3.6.1.9). Catalysed by nucleoside triphosphate diphosphatase: mazG (JHW48_05335).
* Guanine => GMP. GMP + Diphosphate <=> Guanine + 5-Phospho-alpha-D-ribose 1-diphosphate (R01229, EC 2.4.2.22). Catalysed by xanthine phosphoribosyltransferase: gpt.
* dGTP => dGMP. dGTP + H2O <=> dGMP + Diphosphate (R01855, EC 3.6.1.-). Catalysed by XTP/dITP diphosphohydrolase: rdgB (JHW48_00160).
* dGMP <=> Deoxyguanosine. dGMP + H2O <=> Deoxyguanosine + Orthophosphate (R01968, EC 3.1.3.5, 3.1.3.89). Catalysed by 5'/3'-nucleotidase: surE; 5'-nucleotidase: JHW48_00515; 5'-nucleotidase / UDP-sugar diphosphatase: JHW48_08140.
* dGMP <=> dGDP. ATP + dGMP <=> ADP + dGDP (R02090, EC 2.7.4.8). Catalysed by guanylate kinase: gmk.
* N6-Succino-2-amino-2'-deoxyadenylate => dZMP. N6-Succino-2-amino-2'-deoxyadenylate <=> dZMP + Fumarate (R12851, EC 4.3.2.2). Catalysed by adenylosuccinate lyase: JHW48_05630.
* dZMP => dZDP. dZMP + ATP <=> dZDP + ADP (R12852, EC 2.7.4.8). Catalysed by guanylate kinase: gmk.
* dZDP => dZTP. dZDP + ATP <=> dZTP + ADP (R12853, EC 2.7.4.6). Catalysed by nucleoside-diphosphate kinase: ndk.
* Deoxyguanosine <=> Guanine. Deoxyguanosine + Orthophosphate <=> Guanine + 2-Deoxy-D-ribose 1-phosphate (R01969, EC 2.4.2.1). Catalysed by purine-nucleoside phosphorylase: JHW48_03220.
* dGTP => Deoxyguanosine. dGTP + H2O <=> Deoxyguanosine + Triphosphate (R01856, EC 3.1.5.1). Catalysed by dGTPase: JHW48_06740.
* GTP => GMP. GTP + H2O <=> GMP + Diphosphate (R00426, EC 3.6.1.9). Catalysed by nucleoside triphosphate diphosphatase: mazG.
* GTP => Guanosine 3'-diphosphate 5'-triphosphate. ATP + GTP <=> AMP + Guanosine 3'-diphosphate 5'-triphosphate (R00429, EC 2.7.6.5). Catalysed by GTP diphosphokinase / guanosine-3',5'-bis(diphosphate) 3'-diphosphatase: JHW48_02840.
* Guanosine 3'-diphosphate 5'-triphosphate <=> Guanosine 3',5'-bis(diphosphate). Guanosine 3'-diphosphate 5'-triphosphate + H2O <=> Guanosine 3',5'-bis(diphosphate) + Orthophosphate (R03409, EC 3.6.1.11, 3.6.1.40). Catalysed by exopolyphosphatase / guanosine-5'-triphosphate,3'-diphosphate pyrophosphatase: JHW48_07355, JHW48_09455.
* Guanosine 3',5'-bis(diphosphate) <=> GDP. Guanosine 3',5'-bis(diphosphate) + H2O <=> GDP + Diphosphate (R00336, EC 3.1.7.2). Catalysed by GTP diphosphokinase / guanosine-3',5'-bis(diphosphate) 3'-diphosphatase: JHW48_02840.
* IDP <=> ITP. ATP + IDP <=> ADP + ITP (R00722, EC 2.7.4.6). Catalysed by nucleoside-diphosphate kinase: ndk.
* ITP => IMP. ITP + H2O <=> IMP + Diphosphate (R00720, EC 3.6.1.66). Catalysed by XTP/dITP diphosphohydrolase: rdgB; nucleoside triphosphate diphosphatase: mazG.
* alpha-D-Ribose 1-phosphate <=> D-Ribose 5-phosphate (R01057, EC 5.4.2.7). Catalysed by phosphopentomutase: JHW48_09850.
* XTP => Xanthosine 5'-phosphate. XTP + H2O <=> Xanthosine 5'-phosphate + Diphosphate (R02720, EC 3.6.1.66). Catalysed by XTP/dITP diphosphohydrolase: rdgB.
* dIDP <=> dITP. ATP + dIDP <=> ADP + dITP (R03530, EC 2.7.4.6). Catalysed by nucleoside-diphosphate kinase: ndk.
* dITP => 2'-Deoxyinosine 5'-phosphate. dITP + H2O <=> 2'-Deoxyinosine 5'-phosphate + Diphosphate (R03531, EC 3.6.1.66). Catalysed by XTP/dITP diphosphohydrolase: rdgB.
* 2',3'-Cyclic AMP => 3'-AMP. 2',3'-Cyclic AMP + H2O <=> 3'-AMP (R03537, EC 3.1.4.16). Catalysed by 2',3'-cyclic-nucleotide 2'-phosphodiesterase / 3'-nucleotidase: JHW48_01385, JHW48_07235; 2',3'-cyclic-nucleotide 2'-phosphodiesterase: JHW48_09630.
* 3'-AMP => Adenosine. 3'-AMP + H2O <=> Adenosine + Orthophosphate (R01562, EC 3.1.3.6). Catalysed by 2',3'-cyclic-nucleotide 2'-phosphodiesterase / 3'-nucleotidase: JHW48_01385, JHW48_07235; 5'/3'-nucleotidase: surE.
* 2',3'-Cyclic GMP => Guanosine 3'-phosphate. 2',3'-Cyclic GMP + H2O <=> Guanosine 3'-phosphate (R05135, EC 3.1.4.16). Catalysed by 2',3'-cyclic-nucleotide 2'-phosphodiesterase / 3'-nucleotidase: JHW48_01385, JHW48_07235; 2',3'-cyclic-nucleotide 2'-phosphodiesterase: JHW48_09630.
* Guanosine 3'-phosphate => Guanosine. Guanosine 3'-phosphate + H2O <=> Guanosine + Orthophosphate (R02148, EC 3.1.3.6). Catalysed by 2',3'-cyclic-nucleotide 2'-phosphodiesterase / 3'-nucleotidase: JHW48_01385, JHW48_07235; 5'/3'-nucleotidase: surE.
* Sulfate => Adenylyl sulfate. ATP + Sulfate <=> Diphosphate + Adenylyl sulfate (R00529, EC 2.7.7.4). Catalysed by sulfate adenylyltransferase: JHW48_10010.

Name of this pathway: Purine metabolism - Paracoccus aestuarii
KEGG pathway paex00230
Class: Metabolism > Nucleotide metabolism

[Modules complete in this genome]
* De novo purine biosynthesis, PRPP + glutamine => IMP (M00048)
* Adenine ribonucleotide biosynthesis, IMP => ADP,ATP (M00049)
* Guanine ribonucleotide biosynthesis, IMP => GDP,GTP (M00050)
* Deoxyribonucleotide biosynthesis, ADP/GDP/CDP/UDP => dATP/dGTP/dCTP/dUTP (M00053)
* PRPP biosynthesis, ribose-5P => PRPP (M00005)
* Guanine ribonucleotide degradation, GMP => Urate (M00959)
* Adenine ribonucleotide degradation, AMP => Urate (M00958)
